A KEGG organism pathway
Organism: Deinococcus deserti (Prokaryotes > Bacteria > Deinococcota > Deinococcus)
Derived from the reference map by orthology, which does not show that the pathway is active here.

## Reaction sequence 1
(1) D-Galactose <=> alpha-D-Galactose (R10619, EC 5.1.3.3). Catalysed by aldose 1-epimerase: Deide_04840, galM (Deide_2p02210).
(2) alpha-D-Galactose => alpha-D-Galactose 1-phosphate. ATP + alpha-D-Galactose <=> ADP + alpha-D-Galactose 1-phosphate (R01092, EC 2.7.1.6). Catalysed by galactokinase: galK (Deide_2p02230).
(3) alpha-D-Galactose 1-phosphate + UDP-glucose <=> UDP-alpha-D-galactose + D-Glucose 1-phosphate. UDP-glucose + alpha-D-Galactose 1-phosphate <=> D-Glucose 1-phosphate + UDP-alpha-D-galactose (R00955, EC 2.7.7.12). Catalysed by UDPglucose--hexose-1-phosphate uridylyltransferase: galT (Deide_2p02220).
(4) UDP-alpha-D-galactose <=> UDP-glucose. UDP-glucose <=> UDP-alpha-D-galactose (R00291, EC 5.1.3.2). Catalysed by UDP-glucose 4-epimerase: galE (Deide_01370).

## Further reactions
- UDP-alpha-D-galactose <=> UDP-alpha-D-galactofuranose (R00505, EC 5.4.99.9). Catalysed by UDP-galactopyranose mutase: Deide_2p01240.
- D-Galactonate => 2-Dehydro-3-deoxy-D-galactonate. D-Galactonate <=> 2-Dehydro-3-deoxy-D-galactonate + H2O (R03033, EC 4.2.1.6). Catalysed by galactonate dehydratase: dgoD (Deide_1p01680).
- D-Tagatose 6-phosphate <=> D-Tagatose 1,6-bisphosphate. D-Tagatose 6-phosphate + ATP <=> D-Tagatose 1,6-bisphosphate + ADP (R03236, EC 2.7.1.11). Catalysed by 6-phosphofructokinase 1: pfkA (Deide_14610).
- D-Tagatose 6-phosphate <=> D-Tagatose 1,6-bisphosphate. CTP + D-Tagatose 6-phosphate <=> CDP + D-Tagatose 1,6-bisphosphate (R03237, EC 2.7.1.11). Catalysed by 6-phosphofructokinase 1: pfkA.
- D-Tagatose 6-phosphate <=> D-Tagatose 1,6-bisphosphate. UTP + D-Tagatose 6-phosphate <=> UDP + D-Tagatose 1,6-bisphosphate (R03238, EC 2.7.1.11). Catalysed by 6-phosphofructokinase 1: pfkA.
- D-Tagatose 6-phosphate <=> D-Tagatose 1,6-bisphosphate. ITP + D-Tagatose 6-phosphate <=> IDP + D-Tagatose 1,6-bisphosphate (R03239, EC 2.7.1.11). Catalysed by 6-phosphofructokinase 1: pfkA.
- alpha-D-Glucose <=> alpha-D-Glucose 6-phosphate. ATP + alpha-D-Glucose <=> ADP + alpha-D-Glucose 6-phosphate (R01786, EC 2.7.1.2). Catalysed by glucokinase: Deide_01030.
- Sucrose => D-Glucose + D-Fructose. Sucrose + H2O <=> D-Fructose + D-Glucose (R00801, EC 3.2.1.10, 3.2.1.20). Catalysed by oligo-1,6-glucosidase: Deide_01900, Deide_2p01730; alpha-glucosidase: Deide_08450, Deide_12240.
- D-Glucose 1-phosphate <=> alpha-D-Glucose 6-phosphate (R00959, EC 5.4.2.2). Catalysed by phosphoglucomutase: Deide_07380.

Name of this pathway: Galactose metabolism - Deinococcus deserti
KEGG pathway ddr00052
Class: Metabolism > Carbohydrate metabolism

## Modules complete in this genome
- Galactose degradation, Leloir pathway, galactose => alpha-D-glucose-1P (M00632)
- UDP-Gal biosynthesis, Gal => UDP-Gal (M00554)
- UDP-Galf biosynthesis, UDP-Glc => UDP-Galf (M01004)
